Organism: Rugamonas aquatica. Proteins placed by automatic annotation (unreviewed entries).

Sub-pathway: (S)-dihydroorotate from bicarbonate
Step 1 of 3: carbamoyl-phosphate synthase (glutamine-hydrolyzing) (EC 6.3.5.5); glutaminase (EC 3.5.1.2). Genes: carA (GEV02_12550, A0A6A7N2B8)
  hydrogencarbonate + L-glutamine + 2 ATP + H2O = carbamoyl phosphate + L-glutamate + 2 ADP + phosphate + 2 H(+) [RHEA:18633]
  L-glutamine + H2O = L-glutamate + NH4(+) [RHEA:15889]
Step 1 of 3: carbamoyl-phosphate synthase (glutamine-hydrolyzing) (EC 6.3.5.5); carbamoyl-phosphate synthase (ammonia) (EC 6.3.4.16). Genes: carB (GEV02_12555, A0A6A7N1P6)
  hydrogencarbonate + L-glutamine + 2 ATP + H2O = carbamoyl phosphate + L-glutamate + 2 ADP + phosphate + 2 H(+) [RHEA:18633]
  hydrogencarbonate + NH4(+) + 2 ATP = carbamoyl phosphate + 2 ADP + phosphate + 2 H(+) [RHEA:18029]
Step 2 of 3: aspartate carbamoyltransferase (EC 2.1.3.2). Genes: pyrB (GEV02_16460, A0A6A7N417)
  carbamoyl phosphate + L-aspartate = N-carbamoyl-L-aspartate + phosphate + H(+) [RHEA:20013]
Step 3 of 3: dihydroorotase (EC 3.5.2.3). Genes: pyrC (GEV02_24680, A0A6A7N8C4)
  (S)-dihydroorotate + H2O = N-carbamoyl-L-aspartate + H(+) [RHEA:24296]

Sub-pathway: orotate from (S)-dihydroorotate (quinone route)
Step 1 of 1: dihydroorotate dehydrogenase (quinone) (EC 1.3.5.2). Genes: pyrD (GEV02_18155, A0A6A7N5C2)
  (S)-dihydroorotate + a quinone = orotate + a quinol [RHEA:30187]

Sub-pathway: UMP from orotate
Step 1 of 2: orotate phosphoribosyltransferase (EC 2.4.2.10). Genes: pyrE (GEV02_23820, A0A6A7N805)
  orotidine 5'-phosphate + diphosphate = orotate + 5-phospho-alpha-D-ribose 1-diphosphate [RHEA:10380]
Step 2 of 2: orotidine-5'-phosphate decarboxylase (EC 4.1.1.23). Genes: pyrF (GEV02_06140, A0A6A7MYA0)
  orotidine 5'-phosphate + H(+) = UMP + CO2 [RHEA:11596]

Pathway: UMP biosynthesis via de novo pathway (pyrimidine metabolism) in Rugamonas aquatica.
